Organism: Glycine max
Source: MapMan bin assignment (MapMan store resource 533)

CaCA family (32):
- glyma.03g058500
- glyma.04g210900
- glyma.09g159600
- glyma.11g178700
- glyma.12g228000
- LOC100775437 (cation/calcium exchanger 5)
- LOC100775769 (vacuolar cation/proton exchanger 5)
- LOC100778821 (vacuolar cation/proton exchanger 3)
- LOC100779440 (vacuolar cation/proton exchanger 3)
- LOC100782052 (vacuolar cation/proton exchanger 3)
- LOC100787016 (cation/calcium exchanger 2)
- LOC100792408 (vacuolar cation/proton exchanger 2)
- LOC100792839 (magnesium/proton exchanger)
- LOC100793990 (subtilisin-like protease SBT1.4)
- LOC100797538 (vacuolar cation/proton exchanger 3)
- LOC100798009 (sodium/calcium exchanger NCL2)
- LOC100799062 (sodium/calcium exchanger NCL2)
- LOC100799276 (vacuolar cation/proton exchanger 5)
- LOC100799616 (vacuolar cation/proton exchanger 5)
- LOC100799808 (vacuolar cation/proton exchanger 5)
- LOC100800452 (sodium/calcium exchanger NCL2)
- LOC100801583 (cation/calcium exchanger 4)
- LOC100802344 (vacuolar cation/proton exchanger 3)
- LOC100804380 (vacuolar cation/proton exchanger 2)
- LOC100806000 (vacuolar cation/proton exchanger 3)
- LOC100809896 (sodium/calcium exchanger NCL)
- LOC100811635 (cation/calcium exchanger 1)
- LOC100813848 (cation/calcium exchanger 2)
- LOC100816231 (vacuolar cation/proton exchanger 3)
- LOC100816844 (vacuolar cation/proton exchanger 3)
- LOC100818583 (cation/calcium exchanger 1)
- LOC100819204 (cation/calcium exchanger 1)

Family (24):
- glyma.08g102000
- LOC100794876 (metal tolerance protein 1-like)
- LOC100805118 (metal tolerance protein 10)
- LOC100809496 (metal tolerance protein C2)
- LOC100812806 (metal tolerance protein C4-like)
- LOC100785952 (cation efflux family protein)
- LOC100783643 (metal tolerance protein C2)
- LOC100811575 (metal tolerance protein 9)
- LOC100790458 (cation efflux superfamily protein)
- LOC100787366 (metal tolerance protein 4)
- glyma.19g150000
- LOC100797536 (metal tolerance protein 10)
- LOC100789520 (metal tolerance protein B)
- glyma.08g164700
- LOC100802103 (metal tolerance protein 4)
- LOC100777590 (metal tolerance protein B)
- LOC100796505 (metal tolerance protein 2)
- LOC100802157 (metal tolerance protein 10)
- LOC100811927 (metal tolerance protein 2)
- LOC100820261 (metal tolerance protein C4)
- LOC100803531 (metal tolerance protein 10)
- glyma.02g237600
- LOC100776339 (metal tolerance protein 11)
- LOC100791229 (metal tolerance protein 5-like)

MapMan bin: Solute transport > carrier-mediated transport > CDF superfamily
Identifier: 24.2.9
Parent bin: Solute transport > carrier-mediated transport
Child terms with annotated genes: Solute transport > carrier-mediated transport > CDF superfamily > CaCA family (32); Solute transport > carrier-mediated transport > CDF superfamily > CDF family (24)
